Hydrogen sulfide biosynthesis in Phocaeicola massiliensis B84634 = Timone 84634 = DSM 17679 = JCM 13223

Class: Sulfur metabolism. Proteins placed by automatic annotation (unreviewed entries).

Sub-pathway: sulfite from sulfate
Step 1 of 3: sulfate adenylyltransferase (EC 2.7.7.4). Genes: cysD (HMPREF1534_03156, U6RAG7), cysN (HMPREF1534_03157, U6RD22)
  sulfate + ATP + H(+) = adenosine 5'-phosphosulfate + diphosphate [RHEA:18133]
Step 2 of 3: adenylyl-sulfate kinase (EC 2.7.1.25). Genes: cysC (HMPREF1534_03155, U6RBH0)
  adenosine 5'-phosphosulfate + ATP = 3'-phosphoadenylyl sulfate + ADP + H(+) [RHEA:24152]
